Organism: Bacteroides sp. 4_1_36
Category: Metabolic
Propagated by homology from PW002069

Proteins
uridine phosphorylase; Adenine phosphoribosyltransferase

Genes in the diagram
DXD65_18130, DXD65_06585, DXD65_07965, apt

Compounds and other labels in the diagram
Acetylhomoserine; Adenine; Adenosine; Ammonium; Hydrogen Ion; Hypoxanthine; Inosine; Inosinic acid; Phosphate; Phosphoribosyl pyrophosphate; Protein; Pyrophosphate; Ribose 1-phosphate; Water

Description
The salvage of adenine begins with adenine being transporter into the cytosol through a adeP hydrogen symporter. Once in the cytosol adenine is degraded by reacting with a ribose-1-phosphate through an adenosine phosphorylase resulting in the release of a phosphate and adenosine. Adenosine is then deaminated by reacting with water, a hydrogen ion and an adenosine deaminase resulting in the release of an ammonium and a inosine . Inosine then reacts with a phosphate through a inosine phosphorylase resulting in the release of a ribose 1-phosphate and a hypoxanthine. Hypoxanthine reacts with a PRPP through a hypoxanthine phosphoribosyltransferase resulting in the release of a pyrophosphate and a IMP molecule.

Pathway: Adenine and Adenosine Salvage I (PW499362)